# Histidine metabolism - Hippocampus comes (tiger tail seahorse)
KEGG pathway hcq00340
Organism: Hippocampus comes (tiger tail seahorse) (Eukaryotes > Animals > Fishes > other Teleostei)
Genes are placed on KEGG's reference pathway by orthology. The organism may not use every step.
Class: Metabolism > Amino acid metabolism

[Histidine degradation, histidine => N-formiminoglutamate => glutamate (module M00045, complete in this genome)]
1) L-Histidine => Urocanate. L-Histidine <=> Urocanate + Ammonia (R01168, EC 4.3.1.3). Catalysed by histidine ammonia-lyase: hal (109522947).
2) Urocanate => 4-Imidazolone-5-propanoate. 4-Imidazolone-5-propanoate <=> Urocanate + H2O (R02914, EC 4.2.1.49). Catalysed by urocanate hydratase: uroc1 (109522181).
3) 4-Imidazolone-5-propanoate => N-Formimino-L-glutamate. 4-Imidazolone-5-propanoate + H2O <=> N-Formimino-L-glutamate (R02288, EC 3.5.2.7). Catalysed by imidazolonepropionase: amdhd1 (109530106).
4) N-Formimino-L-glutamate => N-Formyl-L-glutamate. Reaction R02286. No gene is listed for this step.
5) N-Formyl-L-glutamate => L-Glutamate. Reaction R00525. No gene is listed for this step.
Alternative to steps 4-5: N-Formimino-L-glutamate <=> L-Glutamate. 5-Formiminotetrahydrofolate + L-Glutamate <=> Tetrahydrofolate + N-Formimino-L-glutamate (R02287, EC 2.1.2.5). Catalysed by glutamate formiminotransferase / formiminotetrahydrofolate cyclodeaminase: ftcd (109510415).

[Further reactions]
Imidazole-4-acetaldehyde => Imidazole-4-acetate. Imidazole-4-acetaldehyde + NAD+ + H2O <=> Imidazole-4-acetate + NADH + H+ (R04065, EC 1.2.1.3). Catalysed by aldehyde dehydrogenase (NAD+): 109510584, aldh2 (109521879), aldh16a1 (109530027), aldh3a2b (109532035); aldehyde dehydrogenase family 9 member A1: aldh9a1a.1 (109516943), aldh9a1b (109521205); aldehyde dehydrogenase family 7 member A1: aldh7a1 (109522068).
N-Formyl-L-aspartate => L-Aspartate. N-Formyl-L-aspartate + H2O <=> Formate + L-Aspartate (R00526, EC 3.5.1.15). Catalysed by aspartoacylase: aspa (109531113).
Carnosine => L-Histidine. Carnosine + H2O <=> beta-Alanine + L-Histidine (R01166, EC 3.4.13.18). Catalysed by cytosolic nonspecific dipeptidase: cndp2 (109512013).
L-Histidine => Histamine. L-Histidine <=> Histamine + CO2 (R01167, EC 4.1.1.22). Catalysed by histidine decarboxylase: hdc (109525743).
Histamine => Imidazole-4-acetaldehyde. Histamine + Oxygen + H2O <=> Imidazole-4-acetaldehyde + Ammonia + Hydrogen peroxide (R02150, EC 1.4.3.22). Catalysed by diamine oxidase: aoc1 (109518117).
Histamine => N-Methylhistamine. S-Adenosyl-L-methionine + Histamine <=> S-Adenosyl-L-homocysteine + N-Methylhistamine (R02155, EC 2.1.1.8). Catalysed by histamine N-methyltransferase: hnmt (109523407).
N-Methylhistamine => Methylimidazole acetaldehyde. N-Methylhistamine + H2O + Oxygen <=> Methylimidazole acetaldehyde + Ammonia + Hydrogen peroxide (R04674, EC 1.4.3.22, 1.4.3.4). Catalysed by monoamine oxidase: maoa (109520017); diamine oxidase: aoc1.
Methylimidazole acetaldehyde => Methylimidazoleacetic acid. Methylimidazole acetaldehyde + NAD+ + H2O <=> Methylimidazoleacetic acid + NADH + H+ (R04996, EC 1.2.1.5). Catalysed by aldehyde dehydrogenase (NAD(P)+): aldh3b4 (109511573).
Carnosine => beta-Alanyl-N(pi)-methyl-L-histidine. S-Adenosyl-L-methionine + Carnosine <=> S-Adenosyl-L-homocysteine + beta-Alanyl-N(pi)-methyl-L-histidine (R02144, EC 2.1.1.22). Catalysed by carnosine N-methyltransferase: carnmt1 (109511645).

[Modules complete in this genome]
Histidine degradation, histidine => N-formiminoglutamate => glutamate (M00045)
